One carbon pool by folate - Fretibacter rubidus
KEGG pathway frb00670
Organism: Fretibacter rubidus (Prokaryotes > Bacteria > Alphaproteobacteria > Fretibacter)
Projected from a reference pathway through KEGG orthologs, so not all of it need apply to this organism.
Only part of this genome's gene assignments is listed here.
Class: Metabolism > Metabolism of cofactors and vitamins

C1-unit interconversion, prokaryotes (module M00140, partly present):
1) Tetrahydrofolate <=> 5,10-Methylenetetrahydrofolate. 5,10-Methylenetetrahydrofolate + Glycine + H2O <=> Tetrahydrofolate + L-Serine (R00945, EC 2.1.2.1). Catalysed by glycine hydroxymethyltransferase: glyA (AB6B37_04015).
2) 5,10-Methylenetetrahydrofolate <=> 5,10-Methenyltetrahydrofolate. 5,10-Methylenetetrahydrofolate + NADP+ <=> 5,10-Methenyltetrahydrofolate + NADPH (R01220, EC 1.5.1.5). Catalysed by methylenetetrahydrofolate dehydrogenase (NADP+) / methenyltetrahydrofolate cyclohydrolase: folD (AB6B37_00680).
3) 5,10-Methenyltetrahydrofolate <=> 10-Formyltetrahydrofolate. 5,10-Methenyltetrahydrofolate + H2O <=> 10-Formyltetrahydrofolate + H+ (R01655, EC 3.5.4.9). Catalysed by methylenetetrahydrofolate dehydrogenase (NADP+) / methenyltetrahydrofolate cyclohydrolase: folD.
4) 10-Formyltetrahydrofolate <=> Tetrahydrofolate. Reaction R00943.

Methionine degradation (module M00035, partly present):
1) L-Methionine => S-Adenosyl-L-methionine. Orthophosphate + Diphosphate + S-Adenosyl-L-methionine <=> ATP + L-Methionine + H2O (R00177, EC 2.5.1.6). Catalysed by S-adenosylmethionine synthetase: metK (AB6B37_01715).
2) S-Adenosyl-L-methionine => S-Adenosyl-L-homocysteine. Reaction R04858.
3) S-Adenosyl-L-homocysteine => L-Homocysteine. S-Adenosyl-L-homocysteine + H2O <=> Adenosine + L-Homocysteine (R00192, EC 3.13.2.1). Catalysed by adenosylhomocysteinase: ahcY (AB6B37_01710).
4) L-Serine + L-Homocysteine => L-Cystathionine. Reaction R01290.

Further reactions:
Tetrahydrofolate <=> 5,10-Methylenetetrahydrofolate. [Protein]-S8-aminomethyldihydrolipoyllysine + Tetrahydrofolate <=> Dihydrolipoylprotein + 5,10-Methylenetetrahydrofolate + Ammonia (R04125, EC 2.1.2.10). Catalysed by glycine cleavage system T protein (aminomethyltransferase): gcvT (AB6B37_04450).
5,10-Methylenetetrahydrofolate => 5-Methyltetrahydrofolate. 5-Methyltetrahydrofolate + NAD+ <=> 5,10-Methylenetetrahydrofolate + NADH + H+ (R07168, EC 1.5.1.54). Catalysed by methylenetetrahydrofolate reductase (NADH): metF (AB6B37_09505).
5,10-Methenyltetrahydrofolate => Folinic acid. Folinic acid <=> 5,10-Methenyltetrahydrofolate + H2O (R02300, EC 2.1.2.10). Catalysed by glycine cleavage system T protein (aminomethyltransferase): gcvT.
5,10-Methenyltetrahydrofolate => Tetrahydrofolate. 5'-Phosphoribosylglycinamide + 5,10-Methenyltetrahydrofolate + H2O <=> 5'-Phosphoribosyl-N-formylglycinamide + Tetrahydrofolate (R04326, EC 2.1.2.2). Catalysed by phosphoribosylglycinamide formyltransferase 1: purN (AB6B37_05095).
10-Formyltetrahydrofolate => Tetrahydrofolate. 10-Formyltetrahydrofolate + H2O <=> Formate + Tetrahydrofolate (R00944, EC 3.5.1.10). Catalysed by formyltetrahydrofolate deformylase: purU (AB6B37_00045).
10-Formyltetrahydrofolate <=> Tetrahydrofolate. 10-Formyltetrahydrofolate + 5'-Phosphoribosylglycinamide <=> Tetrahydrofolate + 5'-Phosphoribosyl-N-formylglycinamide (R04325, EC 2.1.2.2). Catalysed by phosphoribosylglycinamide formyltransferase 1: purN.
10-Formyltetrahydrofolate <=> Tetrahydrofolate. 10-Formyltetrahydrofolate + 1-(5'-Phosphoribosyl)-5-amino-4-imidazolecarboxamide <=> Tetrahydrofolate + 1-(5'-Phosphoribosyl)-5-formamido-4-imidazolecarboxamide (R04560, EC 2.1.2.3). Catalysed by phosphoribosylaminoimidazolecarboxamide formyltransferase / IMP cyclohydrolase: purH (AB6B37_15400).

Other genes on the map:
gcvPA (AB6B37_04460): glycine cleavage system P protein (glycine dehydrogenase) subunit 1 [K00282; EC 1.4.4.2]
lpdA (AB6B37_00200): dihydrolipoyl dehydrogenase [K00382; EC 1.8.1.4]
lpdA (AB6B37_04825): dihydrolipoyl dehydrogenase [K00382; EC 1.8.1.4]
gcvH (AB6B37_04455): glycine cleavage system H protein [K02437]
